RNA processing > RNA surveillance > non-canonical RNA decapping and decay
Triticum dicoccoides, MapMan bin assignment (PLAZA 5.0)

Identifier: 16.4.3
Parent bin: RNA processing > RNA surveillance
Child terms with annotated genes: RNA processing > RNA surveillance > non-canonical RNA decapping and decay > decapping nuclease (DXO1) (2); RNA processing > RNA surveillance > non-canonical RNA decapping and decay > exoribonuclease (RAT1/XRN2) (3)

RNA processing > RNA surveillance > non-canonical RNA decapping and decay > decapping nuclease (DXO1) (2):
TRIDC1BG041890, TRIDC1AG036900

RNA processing > RNA surveillance > non-canonical RNA decapping and decay > exoribonuclease (RAT1/XRN2) (3):
- LOC119269753 (5'-3' exoribonuclease 3-like)
- LOC119277762 (5'-3' exoribonuclease 3-like)
- LOC119358824 (5'-3' exoribonuclease 3-like)
